Organism: Methanofollis aquaemaris N2F9704, genome GCF_017357525.1 (Euryarchaeota); 2 of 4 orthologous groups of one pathway present.

- SerA, Phosphoglycerate dehydrogenase (COG0111; EC 1.1.1.95): RJ40_RS09480 (WP_265580615.1, 540 aa)
- GlyA, Glycine/serine hydroxymethyltransferase (COG0112; EC 2.1.2.1): RJ40_RS09565 (WP_265580631.1, 414 aa)
Not found in this genome: SerC (COG1932), SerB (COG0560)

Pathway or system: Serine biosynthesis.
